Organism: alpha proteobacterium IMCC14465. Proteins placed by automatic annotation (unreviewed entries).

Other members. Genes: efp (IMCC14465_04640, J9A6U6)

Pathway: polypeptide chain elongation (protein biosynthesis) in alpha proteobacterium IMCC14465.
